Pyridoxal 5'-phosphate salvage in Cinara cedri

Class: Cofactor metabolism. Proteins placed by automatic annotation (unreviewed entries).

Sub-pathway: pyridoxal 5'-phosphate from pyridoxal
Step 1 of 1: pyridoxal kinase (EC 2.7.1.35). Genes: CINCED_3A007696 (A0A5E4NF54)
  pyridoxal + ATP = pyridoxal 5'-phosphate + ADP + H(+) [RHEA:10224]
  pyridoxine + ATP = pyridoxine 5'-phosphate + ADP + H(+) [RHEA:25108]
  pyridoxamine + ATP = pyridoxamine 5'-phosphate + ADP + H(+) [RHEA:25104]

Not placed at a step:
Other members. Genes: CINCED_3A001232 (A0A5E4MIK6), CINCED_3A008567 (A0A5E4MU13), CINCED_3A025081 (A0A5E4NDY1)
